Heme O biosynthesis in Chitinophaga skermanii

Class: Porphyrin-containing compound metabolism. Proteins placed by automatic annotation (unreviewed entries).

Sub-pathway: heme O from protoheme
Step 1 of 1: heme o synthase (EC 2.5.1.141). Genes: ctaB (LX64_03926, A0A327QD00)
  heme b + (2E,6E)-farnesyl diphosphate + H2O = Fe(II)-heme o + diphosphate [RHEA:28070]
